XMP biosynthesis via salvage pathway in Mesorhizobium denitrificans

Class: Purine metabolism. Proteins placed by automatic annotation (unreviewed entries).

Sub-pathway: XMP from xanthine
Step 1 of 1: xanthine phosphoribosyltransferase (EC 2.4.2.22); hypoxanthine phosphoribosyltransferase (EC 2.4.2.8). Genes: gpt (DY251_20715, A0A371X234)
  XMP + diphosphate = xanthine + 5-phospho-alpha-D-ribose 1-diphosphate [RHEA:10800]
  IMP + diphosphate = hypoxanthine + 5-phospho-alpha-D-ribose 1-diphosphate [RHEA:17973]
  GMP + diphosphate = guanine + 5-phospho-alpha-D-ribose 1-diphosphate [RHEA:25424]
